Carbon fixation in photosynthetic organisms - Cyanobacterium aponinum
KEGG pathway can00710
Organism: Cyanobacterium aponinum (Prokaryotes > Bacteria > Cyanobacteriota > Cyanobacterium)
Genes are placed on KEGG's reference pathway by orthology. The organism may not use every step.
Class: Metabolism > Energy metabolism

Reductive pentose phosphate cycle (Calvin cycle) (module M00165, complete in this genome):
Step 1: CO2 + D-Ribulose 1,5-bisphosphate => 3-Phospho-D-glycerate. D-Ribulose 1,5-bisphosphate + CO2 + H2O <=> 2 3-Phospho-D-glycerate (R00024, EC 4.1.1.39). Catalysed by ribulose-bisphosphate carboxylase large chain: Cyan10605_0644; ribulose-bisphosphate carboxylase small chain: Cyan10605_0642.
Step 2: 3-Phospho-D-glycerate => 3-Phospho-D-glyceroyl phosphate. ATP + 3-Phospho-D-glycerate <=> ADP + 3-Phospho-D-glyceroyl phosphate (R01512, EC 2.7.2.3). Catalysed by phosphoglycerate kinase: Cyan10605_1030.
Step 3: 3-Phospho-D-glyceroyl phosphate => D-Glyceraldehyde 3-phosphate. D-Glyceraldehyde 3-phosphate + Orthophosphate + NAD+ <=> 3-Phospho-D-glyceroyl phosphate + NADH + H+ (R01061, EC 1.2.1.12, 1.2.1.59). Catalysed by glyceraldehyde 3-phosphate dehydrogenase (phosphorylating): Cyan10605_0089; glyceraldehyde-3-phosphate dehydrogenase (NAD(P)+) (phosphorylating): Cyan10605_3072. Alternatively: D-Glyceraldehyde 3-phosphate + Orthophosphate + NADP+ <=> 3-Phospho-D-glyceroyl phosphate + NADPH + H+ (R01063, EC 1.2.1.59). Catalysed by glyceraldehyde-3-phosphate dehydrogenase (NAD(P)+) (phosphorylating): Cyan10605_3072.
Step 4: D-Glyceraldehyde 3-phosphate <=> Glycerone phosphate (R01015, EC 5.3.1.1). Catalysed by triosephosphate isomerase (TIM): Cyan10605_0111.
Step 5: D-Glyceraldehyde 3-phosphate + Glycerone phosphate => D-Fructose 1,6-bisphosphate. D-Fructose 1,6-bisphosphate <=> Glycerone phosphate + D-Glyceraldehyde 3-phosphate (R01068, EC 4.1.2.13). Catalysed by fructose-bisphosphate aldolase, class II: Cyan10605_3023.
Step 6: D-Fructose 1,6-bisphosphate => D-Fructose 6-phosphate. D-Fructose 1,6-bisphosphate + H2O <=> D-Fructose 6-phosphate + Orthophosphate (R00762, EC 3.1.3.11). Catalysed by fructose-1,6-bisphosphatase I: Cyan10605_2809; fructose-1,6-bisphosphatase II / sedoheptulose-1,7-bisphosphatase: Cyan10605_0713.
Step 7: D-Fructose 6-phosphate + D-Glyceraldehyde 3-phosphate <=> D-Erythrose 4-phosphate + D-Xylulose 5-phosphate (R01067, EC 2.2.1.1). Catalysed by transketolase: Cyan10605_0242.
Step 8: D-Erythrose 4-phosphate + Glycerone phosphate => Sedoheptulose 1,7-bisphosphate. Sedoheptulose 1,7-bisphosphate <=> Glycerone phosphate + D-Erythrose 4-phosphate (R01829, EC 4.1.2.13). Catalysed by fructose-bisphosphate aldolase, class II: Cyan10605_3023.
Step 9: From the product of step 7: D-Erythrose 4-phosphate + D-Fructose 6-phosphate => Sedoheptulose 7-phosphate + D-Glyceraldehyde 3-phosphate. Sedoheptulose 7-phosphate + D-Glyceraldehyde 3-phosphate <=> D-Erythrose 4-phosphate + D-Fructose 6-phosphate (R08575, EC 2.2.1.2). Catalysed by transaldolase: Cyan10605_2478.
Step 10: From the product of step 8: Sedoheptulose 1,7-bisphosphate => Sedoheptulose 7-phosphate. Sedoheptulose 1,7-bisphosphate + H2O <=> Sedoheptulose 7-phosphate + Orthophosphate (R01845, EC 3.1.3.11, 3.1.3.37). Catalysed by fructose-1,6-bisphosphatase II / sedoheptulose-1,7-bisphosphatase: Cyan10605_0713.
Step 11: Sedoheptulose 7-phosphate + D-Glyceraldehyde 3-phosphate <=> D-Ribose 5-phosphate + D-Xylulose 5-phosphate (R01641, EC 2.2.1.1). Catalysed by transketolase: Cyan10605_0242.
Step 12: D-Ribose 5-phosphate <=> D-Ribulose 5-phosphate (R01056, EC 5.3.1.6). Catalysed by ribose 5-phosphate isomerase A: Cyan10605_2861.
Step 13: From the product of step 11: D-Xylulose 5-phosphate => D-Ribulose 5-phosphate. D-Ribulose 5-phosphate <=> D-Xylulose 5-phosphate (R01529, EC 5.1.3.1). Catalysed by ribulose-phosphate 3-epimerase: Cyan10605_2344.
Step 14: D-Ribulose 5-phosphate => D-Ribulose 1,5-bisphosphate. ATP + D-Ribulose 5-phosphate <=> ADP + D-Ribulose 1,5-bisphosphate (R01523, EC 2.7.1.19). Catalysed by phosphoribulokinase: Cyan10605_1447.

Further reactions:
  Phosphoenolpyruvate => Oxaloacetate. Orthophosphate + Oxaloacetate <=> H2O + Phosphoenolpyruvate + CO2 (R00345, EC 4.1.1.31). Catalysed by phosphoenolpyruvate carboxylase: Cyan10605_2593.

Compounds on the reference map, across all species:
H2O; CO2; Pyruvate; Oxaloacetate; L-Alanine; L-Aspartate; Phosphoenolpyruvate; D-Fructose 6-phosphate; Glycerone phosphate; D-Ribose 5-phosphate; D-Glyceraldehyde 3-phosphate; (S)-Malate; 3-Phospho-D-glycerate; D-Ribulose 5-phosphate; D-Xylulose 5-phosphate; 3-Phospho-D-glyceroyl phosphate; D-Erythrose 4-phosphate; D-Fructose 1,6-bisphosphate; Sedoheptulose 1,7-bisphosphate; D-Ribulose 1,5-bisphosphate; Sedoheptulose 7-phosphate

Modules complete in this genome:
  Reductive pentose phosphate cycle (Calvin cycle) (M00165)

Related pathways:
  Glycolysis / Gluconeogenesis; Phenylalanine, tyrosine and tryptophan biosynthesis; Glyoxylate and dicarboxylate metabolism; Other carbon fixation pathways
